NAD(+) biosynthesis in Halobacillus litoralis

Class: Cofactor biosynthesis. Proteins placed by automatic annotation (unreviewed entries).

Sub-pathway: iminoaspartate from L-aspartate (oxidase route)
Step 1 of 1: L-aspartate oxidase (EC 1.4.3.16). Genes: HLI_10150 (A0A410MD01), nadB (GLV98_19375, A0A845E727)
  L-aspartate + O2 = iminosuccinate + H2O2 [RHEA:25876]

Sub-pathway: nicotinate D-ribonucleotide from nicotinate
Step 1 of 1: nicotinate phosphoribosyltransferase (EC 6.3.4.21); nicotinate-nucleotide diphosphorylase (carboxylating) (EC 2.4.2.19). Genes: HLI_17700 (A0A410MGU9), GLV98_12930 (A0A845E8B4)
  5-phospho-alpha-D-ribose 1-diphosphate + nicotinate + ATP + H2O = nicotinate beta-D-ribonucleotide + ADP + phosphate + diphosphate [RHEA:36163]
  nicotinate beta-D-ribonucleotide + CO2 + diphosphate = quinolinate + 5-phospho-alpha-D-ribose 1-diphosphate + 2 H(+) [RHEA:12733]

Sub-pathway: quinolinate from L-kynurenine
Step 2 of 3: kynureninase (EC 3.7.1.3). Genes: kynU (HLI_13970, A0A410MEU8)
  L-kynurenine + H2O = anthranilate + L-alanine + H(+) [RHEA:16813]
  3-hydroxy-L-kynurenine + H2O = 3-hydroxyanthranilate + L-alanine + H(+) [RHEA:25143]
Step 2 of 3: kynureninase (EC 3.7.1.3). Genes: kynU (GLV98_08885, A0A845ED25)
  3-hydroxy-L-kynurenine + H2O = 3-hydroxyanthranilate + L-alanine + H(+) [RHEA:25143]
  L-kynurenine + H2O = anthranilate + L-alanine + H(+) [RHEA:16813]

Sub-pathway: quinolinate from iminoaspartate
Step 1 of 1: quinolinate synthase (EC 2.5.1.72). Genes: nadA (HLI_10160, A0A410MD10), nadA (GLV98_19365, A0A845E9D6)
  iminosuccinate + dihydroxyacetone phosphate = quinolinate + phosphate + 2 H2O + H(+) [RHEA:25888]

Sub-pathway: nicotinate D-ribonucleotide from quinolinate
Step 1 of 1: nicotinate-nucleotide diphosphorylase (carboxylating) (EC 2.4.2.19). Genes: HLI_10155 (A0A410MCS9), nadC (GLV98_19370, A0A845EAH7)
  nicotinate beta-D-ribonucleotide + CO2 + diphosphate = quinolinate + 5-phospho-alpha-D-ribose 1-diphosphate + 2 H(+) [RHEA:12733]

Sub-pathway: deamido-NAD(+) from nicotinate D-ribonucleotide
Step 1 of 1: nicotinate-nucleotide adenylyltransferase (EC 2.7.7.18). Genes: nadD (HLI_18850, A0A410MHF2), nadD (GLV98_00235, A0A845E9A6)
  nicotinate beta-D-ribonucleotide + ATP + H(+) = deamido-NAD(+) + diphosphate [RHEA:22860]

Sub-pathway: NAD(+) from deamido-NAD(+) (ammonia route)
Step 1 of 1: NAD(+) synthase (EC 6.3.1.5). Genes: nadE (HLI_06620, A0A410MB57), nadE (HLI_18565, A0A410MH45), nadE (GLV98_11815, A0A845E3F1), nadE (GLV98_15845, A0A845EIG3)
  deamido-NAD(+) + NH4(+) + ATP = AMP + diphosphate + NAD(+) + H(+) [RHEA:21188]
